Glycerolipid metabolism - Arachnia rubra
KEGG pathway arub00561
Organism: Arachnia rubra (Prokaryotes > Bacteria > Actinomycetota > Arachnia)
Derived from the reference map by orthology, which does not show that the pathway is active here.
Class: Metabolism > Lipid metabolism

[Reactions]
  1-Acyl-sn-glycerol 3-phosphate => Phosphatidate. Phosphatidate + CoA <=> 1-Acyl-sn-glycerol 3-phosphate + Acyl-CoA (R02241, EC 2.3.1.51). Catalysed by 1-acyl-sn-glycerol-3-phosphate acyltransferase: J5A65_02035, J5A65_05480, J5A65_07160.
  sn-Glycerol 3-phosphate => Glycerol. sn-Glycerol 3-phosphate + H2O <=> Glycerol + Orthophosphate (R00841, EC 3.1.3.21). Catalysed by glycerol-1-phosphatase: J5A65_05755.
  Glycerol => sn-Glycerol 3-phosphate. ATP + Glycerol <=> ADP + sn-Glycerol 3-phosphate (R00847, EC 2.7.1.30). Catalysed by glycerol kinase: glpK (J5A65_03780).
  1,2-Diacyl-sn-glycerol => Phosphatidate. ATP + 1,2-Diacyl-sn-glycerol <=> ADP + Phosphatidate (R02240, EC 2.7.1.107). Catalysed by diacylglycerol kinase (ATP): J5A65_05870.
  Digalactosyl-diacylglycerol => 1,2-Diacyl-3-beta-D-galactosyl-sn-glycerol. Digalactosyl-diacylglycerol + H2O <=> 1,2-Diacyl-3-beta-D-galactosyl-sn-glycerol + D-Galactose (R04470, EC 3.2.1.22). Catalysed by alpha-galactosidase: J5A65_03005, J5A65_08235, J5A65_08835.
  1,2-Diacyl-sn-glycerol => 1,2-Diacyl-3-alpha-D-glucosyl-sn-glycerol. UDP-glucose + 1,2-Diacyl-sn-glycerol <=> UDP + 1,2-Diacyl-3-alpha-D-glucosyl-sn-glycerol (R10850, EC 2.4.1.337). Catalysed by 1,2-diacylglycerol 3-alpha-glucosyltransferase: J5A65_07785.
  Glycerone => Glycerone phosphate. Phosphoenolpyruvate + Glycerone <=> Pyruvate + Glycerone phosphate (R01012, EC 2.7.1.121). Catalysed by phosphoenolpyruvate---glycerone phosphotransferase subunit DhaK: dhaK (J5A65_02855); phosphoenolpyruvate---glycerone phosphotransferase subunit DhaL: dhaL (J5A65_02850), dhaL (J5A65_03825).
  D-Glycerate => 2-Phospho-D-glycerate. D-Glycerate + ATP <=> 2-Phospho-D-glycerate + ADP (R08572, EC 2.7.1.165). Catalysed by glycerate 2-kinase: J5A65_05430, J5A65_08100.
